L-methionine biosynthesis II (plants)

Organism: Theobroma cacao
Source: CocoaCyc enzyme list, placed on PMN pathways by enzyme name (computationally predicted pathway/genome database)

Reaction steps:
1. L-homoserine + ATP => H+ + O-phospho-L-homoserine + ADP (EC 2.7.1.39; HOMOSERKIN-RXN)
   enzyme: homoserine kinase, encoded by Thecc.02G146400
2. L-cysteine + O-phospho-L-homoserine => L-cystathionine + phosphate (EC 2.5.1.48; CYSPH-RXN)
   no enzyme is linked to this step in the database
3. L-cystathionine => 2-aminoprop-2-enoate + L-homocysteine (EC 4.4.1.8; RXN-15131)
   no enzyme is linked to this step in the database
4. 2-aminoprop-2-enoate => 2-iminopropanoate (RXN-15124; spontaneous)
5. 2-iminopropanoate + H2O => pyruvate + ammonium (EC 3.5.99.10; RXN-15127; spontaneous)
   enzyme: 2-iminopropanoate deaminase, encoded by Thecc.07G036800
6. 5-methyltetrahydropteroyl tri-L-glutamate + L-homocysteine => tetrahydropteroyl tri-L-glutamate + L-methionine (EC 2.1.1.14; HOMOCYSMET-RXN)
   enzyme: cobalamin-independent homocysteine transmethylase, encoded by Thecc.09G265500, Thecc.05G244700
   follows step 3

Genes (4): Thecc.02G146400, Thecc.07G036800, Thecc.09G265500, Thecc.05G244700

Identifier: PWY-702
Synonyms: L-methionine biosynthesis via O-phospho-homoserine
Pathway class: L-methionine De Novo Biosynthesis
Part of: superpathway of L-lysine, L-threonine and L-methionine biosynthesis II
Evidence in the reference record: computational

Summary (from the reference record of this pathway):
Methionine biosynthesis in plants differs from that in microorganisms. O-phospho-homoserine, instead of O-succinyl-homoserine, is the intermediate converting homoserine to cystathionine. Plants can utilize 5-methyltetrahydropteroyltriglutamate, S-methylmethionine, and S-adenosylmethionine as methyl donors in converting homocysteine to methionine.
